Pathway: Phenylalanine metabolism - Leuconostoc sp. C2
KEGG pathway lec00360
Organism: Leuconostoc sp. C2 (Prokaryotes > Bacteria > Bacilli > Leuconostoc)
The steps and any description are KEGG's general ones. This genome's genes are matched to them by orthology.
Class: Metabolism > Amino acid metabolism

## Reactions
2-Hydroxy-2,4-pentadienoate => 4-Hydroxy-2-oxopentanoate. 2-Hydroxy-2,4-pentadienoate + H2O <=> 4-Hydroxy-2-oxopentanoate (R02601, EC 4.2.1.80). Catalysed by 2-keto-4-pentenoate hydratase: 2-oxo-hept-3-ene-1 (LGMK_00670).
Phenylpyruvate <=> L-Phenylalanine. L-Phenylalanine + 2-Oxoglutarate <=> Phenylpyruvate + L-Glutamate (R00694, EC 2.6.1.9). Catalysed by histidinol-phosphate aminotransferase: LGMK_03930.
